Organism: Amborella trichopoda
Source: MapMan bin assignment (PLAZA 5.0)

Genes assigned to this bin (1):
- ATR1101G079

MapMan bin: RNA processing > pre-mRNA splicing > spliceosome assembly and disassembly > RNA helicase activities > RNA helicase (Prp22)
Identifier: 16.2.7.1.7
Parent bin: RNA processing > pre-mRNA splicing > spliceosome assembly and disassembly > RNA helicase activities
